# FXYD1
Organism: Homo sapiens

Predicted complexes listed under this subunit:
1. FXYD1, THNSL1, UTP11 [hu.MAP2]